AKT signaling and ARTD family members
Organism: Danio rerio. WikiPathways WP5531.
This pathway was inferred from Homo sapiens pathway WP5531.gpml (WP5531_r140843) with a 94.0% conversion rate.
Classified as: signaling pathway

There are only a few conflicting findings regarding the regulation of ARTD family members by AKT signaling. In one type of astrocyte, seizure induction increased both PARP1 levels and enzymatic activity, whereas in another type, seizures resulted in a decrease in PARP1 and its activity. In both scenarios, inhibiting AKT signaling reduced PARP1 protein levels and activity. This suggests that AKT may play a role in promoting PARP1 expression and signaling.

Inspired by figure 5 in Boehi et al. (2021).

Steps of the pathway (the order is not curated; it follows the arrows of the diagram):
1. Adaptor modifies Class 1 catalytic; Class 1 regulatory; Class 2; Class 3; PI3K (pik3ca, pik3cb, pik3cg, pik3cd, pik3r1, pik3r2, pik3r3b, pik3r4, pik3r5, pik3r6b, pik3c2a, pik3c2b, pik3c2g)
2. pdk1 leads to (LO018430.2, akt2l, akt3a)
3. (LO018430.2, akt2l, akt3a) leads to (LO018430.2, akt2l, akt3a)
4. (LO018430.2, akt2l, akt3a) inhibits (tsc1a, CABZ01067150.2)
5. (LO018430.2, akt2l, akt3a) leads to foxo1b
6. (LO018430.2, akt2l, akt3a) leads to parp1 [nucleus]
7. (tsc1a, CABZ01067150.2) inhibits rptor:mtor:mlst8 complex
8. (parp1, parp2, parp3) is converted to phlpp1
9. phlpp1 inhibits (LO018430.2, akt2l, akt3a)
10. sirt1 [nucleus] leads to (LO018430.2, akt2l, akt3a)
11. parp2 [nucleus] <-> Class 1 catalytic; Class 1 regulatory; Class 2; Class 3; PI3K (pik3ca, pik3cb, pik3cg, pik3cd, pik3r1, pik3r2, pik3r3b, pik3r4, pik3r5, pik3r6b, pik3c2a, pik3c2b, pik3c2g) (dashed line)
12. parp3 [nucleus] leads to gsk3ba
13. gsk3ba inhibits rictorb:mapkap1:mlst8:mtor complex
14. rictorb:mapkap1:mlst8:mtor complex leads to (LO018430.2, akt2l, akt3a)
15. sirt1 [nucleus] leads to (tsc1a, CABZ01067150.2)
16. sirt1 [nucleus] <-> parp1 [nucleus]
17. parp1 [nucleus] leads to gsk3ba
18. parp1 [nucleus] leads to AKT; NEMO (LO018430.2:akt2l:akt3a:ikbkg:mtor:atm complex)
19. parp1 [nucleus] leads to ATP [nucleus]
20. parp1 [nucleus] leads to foxo1b [nucleus]
21. AKT; NEMO (LO018430.2:akt2l:akt3a:ikbkg:mtor:atm complex) leads to (LO018430.2, akt2l, akt3a)
22. ATP [nucleus] inhibits stk11
23. stk11 leads to AMPK
24. stk11 leads to (tsc1a, CABZ01067150.2)
25. foxo1b [nucleus] -> p27Kip [nucleus] (transcription/translation)

Gene products (34): gsk3ba, phlpp1, pdk1, stk11, tsc1a, foxo1b, sirt1, parp1, parp2, parp3, CABZ01067150.2, pik3ca, pik3cb, pik3cg, pik3cd, pik3r1, pik3r2, pik3r3b, pik3r4, pik3r5, pik3r6b, pik3c2a, pik3c2b, pik3c2g, rptor, mtor, mlst8, rictorb, mapkap1, LO018430.2, akt2l, akt3a, ikbkg, atm

Small molecules: ATP (ChEBI 15422)

Linked pathways: NF-kB; JAK/STAT; Wnt/Beta-catenin; MAPK; AKT
Diagram labels: Legend; ARTD family members and signaling pathways; AKT; mTORC1; mTORC2; Nucleus; Signalosome
References:
- Boehi F et al. (2021) Interplay between ADP-ribosyltransferases and essential cell signaling pathways controls cellular responses. Cell Discov. PMID 34725336